Protein modification > lipidation > glycophosphatidylinositol (GPI) anchor addition > GPI pre-assembly > mannosyltransferase-III (PIG-B)
Selaginella moellendorffii, MapMan bin assignment (PLAZA 5.0)

Identifier: 18.3.4.1.5
Parent bin: Protein modification > lipidation > glycophosphatidylinositol (GPI) anchor addition > GPI pre-assembly

Genes assigned to this bin (1):
- SMO172G0226
